EMBL GEMs Maribacter forsetii DSM 18668: Central Metabolism
Organism: Maribacter forsetii DSM 18668
3 reactions and 7 genes.
The model file names no subsystems; reactions are grouped by the subsystem or pathway that their identifiers have in BiGG, VMH, KEGG or MetaCyc, so a group may be only a fragment of its pathway.

- Myo-Inositol + NAD+ -> H+ + NADH + 2-Inosose in the cytosol. Inositol 2-dehydrogenase (EC 1.1.1.18), encoded by WP_036155517.1 or WP_036158013.1.
- Acetoacetate + Succinyl-CoA -> Acetoacetyl-CoA + Succinate in the cytosol. 3-oxoacid CoA-transferase (Succinyl-CoA: acetoacetate) (EC 2.8.3.5), encoded by WP_036151072.1 or WP_036151074.1 or (WP_036151072.1 and WP_036151074.1).
- Menaquinone 8 [cytosol] + Succinate [cytosol] + 2 H+ [periplasm] -> Fumarate [cytosol] + 2 H+ [cytosol] + Menaquinol 8 [cytosol]. Fumarate reductase / succinate dehydrogenase (irreversible) (periplasmic, membrane potential dissipating), encoded by WP_036151093.1 and WP_036151095.1 and WP_036157566.1.

Genes: WP_036151093.1, WP_036151095.1, WP_036157566.1, WP_036155517.1, WP_036158013.1, WP_036151072.1, WP_036151074.1